Hydrogen sulfide biosynthesis in Mesorhizobium tamadayense

Class: Sulfur metabolism. Proteins placed by automatic annotation (unreviewed entries).

Sub-pathway: sulfite from sulfate
Step 1 of 3: sulfate adenylyltransferase (EC 2.7.7.4). Genes: cysD (EH240_24755, A0A3P3F9W2)
  sulfate + ATP + H(+) = adenosine 5'-phosphosulfate + diphosphate [RHEA:18133]
Step 1 of 3: sulfate adenylyltransferase (EC 2.7.7.4); adenylyl-sulfate kinase (EC 2.7.1.25). Genes: cysN (EH240_24750, A0A3P3F9X1)
  sulfate + ATP + H(+) = adenosine 5'-phosphosulfate + diphosphate [RHEA:18133]
  adenosine 5'-phosphosulfate + ATP = 3'-phosphoadenylyl sulfate + ADP + H(+) [RHEA:24152]
